# Tyrosine metabolism - Methanobacterium ferruginis
KEGG pathway mfeg00350
Organism: Methanobacterium ferruginis (Prokaryotes > Archaea > Methanobacteriota > Methanobacterium)
Genes are placed on KEGG's reference pathway by orthology. The organism may not use every step.
Only part of this genome's gene assignments is listed here.
Class: Metabolism > Amino acid metabolism

## Reactions
  L-Tyrosine <=> 3-(4-Hydroxyphenyl)pyruvate. L-Tyrosine + 2-Oxoglutarate <=> 3-(4-Hydroxyphenyl)pyruvate + L-Glutamate (R00734, EC 2.6.1.1). Catalysed by aspartate aminotransferase: GCM10025860_24400, GCM10025860_26040.
  L-Tyrosine => Tyramine. L-Tyrosine <=> Tyramine + CO2 (R00736, EC 4.1.1.25). Catalysed by tyrosine decarboxylase / aspartate 1-decarboxylase: GCM10025860_02380.

## Other genes on the map
  GCM10025860_06820: tyrosine decarboxylase [K22330; EC 4.1.1.25]
